Organism: Dokdonella koreensis DS-123. Proteins placed by automatic annotation (unreviewed entries).

Sub-pathway: L-homocysteine from S-adenosyl-L-homocysteine
Step 1 of 1: adenosylhomocysteinase (EC 3.13.2.1). Genes: ahcY (I596_949, A0A160DRW7)
  S-adenosyl-L-homocysteine + H2O = L-homocysteine + adenosine [RHEA:21708]

Pathway: L-homocysteine biosynthesis (amino-acid biosynthesis) in Dokdonella koreensis DS-123.
